AGORA2 Lachnospiraceae nov ERR2221187: Exchange/demand reaction
Organism: Lachnospiraceae nov ERR2221187
110 reactions and 111 genes.
Reactions are grouped by the subsystem they have in other AGORA2 strains.

reaction | equation | compartment | EC | gene rule | PMID
DM_atp_c_: Demand for ATP, Cytosolic | ATP + H2O => ADP + H+ + phosphate | cytoplasm | - | - | -
dreplication: DNA replication | => DNA replication | cytoplasm | - | unknown gene and ERR2221187.contigs.RAST.CDS.1078 and ERR2221187.contigs.RAST.CDS.495 and unknown gene and ERR2221187.contigs.RAST.CDS.1191 and ERR2221187.contigs.RAST.CDS.2341 and ERR2221187.contigs.RAST.CDS.1051 and (ERR2221187.contigs.RAST.CDS.1365 or ERR2221187.contigs.RAST.CDS.2774 or ERR2221187.contigs.RAST.CDS.423) and (ERR2221187.contigs.RAST.CDS.2891 or ERR2221187.contigs.RAST.CDS.1055) and (ERR2221187.contigs.RAST.CDS.1333 or ERR2221187.contigs.RAST.CDS.734 or ERR2221187.contigs.RAST.CDS.1677) and ERR2221187.contigs.RAST.CDS.2622 and ERR2221187.contigs.RAST.CDS.496 and ERR2221187.contigs.RAST.CDS.2407 and ERR2221187.contigs.RAST.CDS.2818 and (ERR2221187.contigs.RAST.CDS.1054 or ERR2221187.contigs.RAST.CDS.2892) and (ERR2221187.contigs.RAST.CDS.187 or ERR2221187.contigs.RAST.CDS.2770) and ERR2221187.contigs.RAST.CDS.1428 and unknown gene and ERR2221187.contigs.RAST.CDS.2550 and ERR2221187.contigs.RAST.CDS.1050 and ERR2221187.contigs.RAST.CDS.2265 and ERR2221187.contigs.RAST.CDS.2583 and unknown gene | -
pbiosynthesis: Protein biosynthesis | => Protein biosynthesis | cytoplasm | - | ERR2221187.contigs.RAST.CDS.2233 and ERR2221187.contigs.RAST.CDS.2092 and ERR2221187.contigs.RAST.CDS.2106 and ERR2221187.contigs.RAST.CDS.2078 and (ERR2221187.contigs.RAST.CDS.1349 or ERR2221187.contigs.RAST.CDS.3050) and unknown gene and ERR2221187.contigs.RAST.CDS.949 and ERR2221187.contigs.RAST.CDS.1557 and ERR2221187.contigs.RAST.CDS.1049 and ERR2221187.contigs.RAST.CDS.1880 and ERR2221187.contigs.RAST.CDS.3027 and ERR2221187.contigs.RAST.CDS.2077 and (ERR2221187.contigs.RAST.CDS.1728 or ERR2221187.contigs.RAST.CDS.2002) and ERR2221187.contigs.RAST.CDS.2070 and ERR2221187.contigs.RAST.CDS.3016 and ERR2221187.contigs.RAST.CDS.3113 and ERR2221187.contigs.RAST.CDS.2097 and ERR2221187.contigs.RAST.CDS.2244 and ERR2221187.contigs.RAST.CDS.1080 and ERR2221187.contigs.RAST.CDS.2101 and ERR2221187.contigs.RAST.CDS.143 and ERR2221187.contigs.RAST.CDS.3114 and ERR2221187.contigs.RAST.CDS.2515 and ERR2221187.contigs.RAST.CDS.626 and ERR2221187.contigs.RAST.CDS.2372 and unknown gene and ERR2221187.contigs.RAST.CDS.2095 and ERR2221187.contigs.RAST.CDS.1431 and ERR2221187.contigs.RAST.CDS.2499 and ERR2221187.contigs.RAST.CDS.2093 and ERR2221187.contigs.RAST.CDS.422 and ERR2221187.contigs.RAST.CDS.2100 and ERR2221187.contigs.RAST.CDS.2273 and unknown gene and ERR2221187.contigs.RAST.CDS.1716 and ERR2221187.contigs.RAST.CDS.828 and ERR2221187.contigs.RAST.CDS.1364 and ERR2221187.contigs.RAST.CDS.2098 and ERR2221187.contigs.RAST.CDS.2275 and ERR2221187.contigs.RAST.CDS.2373 and ERR2221187.contigs.RAST.CDS.424 and ERR2221187.contigs.RAST.CDS.2104 and ERR2221187.contigs.RAST.CDS.2109 and ERR2221187.contigs.RAST.CDS.2099 and ERR2221187.contigs.RAST.CDS.568 and ERR2221187.contigs.RAST.CDS.2401 and ERR2221187.contigs.RAST.CDS.2584 and ERR2221187.contigs.RAST.CDS.2108 and ERR2221187.contigs.RAST.CDS.2102 and ERR2221187.contigs.RAST.CDS.676 and ERR2221187.contigs.RAST.CDS.395 and ERR2221187.contigs.RAST.CDS.1884 and ERR2221187.contigs.RAST.CDS.2094 and ERR2221187.contigs.RAST.CDS.2801 and unknown gene and ERR2221187.contigs.RAST.CDS.1040 and ERR2221187.contigs.RAST.CDS.2110 and ERR2221187.contigs.RAST.CDS.1264 and ERR2221187.contigs.RAST.CDS.2111 and ERR2221187.contigs.RAST.CDS.2076 and ERR2221187.contigs.RAST.CDS.2371 and unknown gene and ERR2221187.contigs.RAST.CDS.2930 and ERR2221187.contigs.RAST.CDS.2103 and ERR2221187.contigs.RAST.CDS.2245 and ERR2221187.contigs.RAST.CDS.2096 and ERR2221187.contigs.RAST.CDS.2091 and ERR2221187.contigs.RAST.CDS.1263 and ERR2221187.contigs.RAST.CDS.1501 and ERR2221187.contigs.RAST.CDS.2069 and ERR2221187.contigs.RAST.CDS.1234 and ERR2221187.contigs.RAST.CDS.2107 and ERR2221187.contigs.RAST.CDS.2074 and ERR2221187.contigs.RAST.CDS.2105 and ERR2221187.contigs.RAST.CDS.2797 and ERR2221187.contigs.RAST.CDS.2596 and ERR2221187.contigs.RAST.CDS.142 | -
rtranscription: RNA transcription | => RNA transcription | cytoplasm | - | ERR2221187.contigs.RAST.CDS.2947 and unknown genes and ERR2221187.contigs.RAST.CDS.3116 and ERR2221187.contigs.RAST.CDS.2075 and (ERR2221187.contigs.RAST.CDS.2621 or ERR2221187.contigs.RAST.CDS.1336 or ERR2221187.contigs.RAST.CDS.2623) and unknown gene and ERR2221187.contigs.RAST.CDS.3115 and ERR2221187.contigs.RAST.CDS.1048 and ERR2221187.contigs.RAST.CDS.2342 and ERR2221187.contigs.RAST.CDS.2798 and ERR2221187.contigs.RAST.CDS.2552 | -
Boundary reactions, cytoplasm, leaves the system: 4-Hydroxy-benzyl alcohol; 5-deoxyribose; Hydroquinone.
Boundary reactions, cytoplasm, both ways: 4,5-dihydroxy-2,3-pentanedione; Produced biomass; Peptidoglycan polymer (n-1 subunits).
Boundary reactions, extracellular, both ways: meso-2,6-Diaminoheptanedioate; Acetate; N-acetyl-D-glucosamine; L-alanine; L-alanyl-L-aspartate; L-alanyl-L-glutamine; L-alanyl-L-glutamate; L-alanylglycine; L-alanyl-L-histidine; L-alanyl-L-leucine; L-alanyl-L-threonine; L-arabinose; Arbutin; L-arginine; L-asparagine; Biotin; calcium(2+); Cadmium; L-cysteinylglycine; Chloride; Carbon dioxide; Co2+; chromate; Cu2+; 2-deoxy-D-ribose; Ethanol; Fe2+; Fe3+; Folate; Formate; D-Fructose; D-Galactose; galactitol; D-Glucosamine; D-glucose; L-glutamine; L-glutamate; Glycyl-L-asparagine; Glycyl-L-aspartate; Glycerol; Gly-Cys; Glycyl-L-glutamine; Glycyl-L-glutamate; Glycylleucine; Glycyl-L-methionine; Glycylphenylalanine; Glycylproline; Glycyl-L-tyrosine; proton; Water; Hg2+; Hypoxanthine; L-isoleucine; potassium; L-lactate; L-leucine; Maltose; D-Mannose; Melibiose; D-Methionine; L-methionine; L-methionyl-L-alanine; L-methionine-R-sulfoxide; L-Methionine Sulfoxide; magnesium; Mn2+; D-Mannitol; Molybdate; Menaquinone 7; Sodium; Ammonium; NMN; O2; octadecanoate (n-C18:0); Ornithine; Lead; L-phenylalanine; Protoheme; hydrogenphosphate; (R)-Pantothenate; L-proline; Putrescine; Ubiquinone-8; D-ribose; Salicin; D-glucitol; L-serine; Siroheme; sulfate; Spermidine; Succinate; Sucrose; Thiamin; Trehalose; L-tyrosine; uracil; L-valine; Xanthine; aldehydo-D-xylose; Zinc.

Genes: ERR2221187.contigs.RAST.CDS.1078, ERR2221187.contigs.RAST.CDS.495, ERR2221187.contigs.RAST.CDS.1191, ERR2221187.contigs.RAST.CDS.2341, ERR2221187.contigs.RAST.CDS.1051, ERR2221187.contigs.RAST.CDS.1365, ERR2221187.contigs.RAST.CDS.2774, ERR2221187.contigs.RAST.CDS.423, ERR2221187.contigs.RAST.CDS.2891, ERR2221187.contigs.RAST.CDS.1055, ERR2221187.contigs.RAST.CDS.1333, ERR2221187.contigs.RAST.CDS.734, ERR2221187.contigs.RAST.CDS.1677, ERR2221187.contigs.RAST.CDS.2622, ERR2221187.contigs.RAST.CDS.496, ERR2221187.contigs.RAST.CDS.2407, ERR2221187.contigs.RAST.CDS.2818, ERR2221187.contigs.RAST.CDS.1054, ERR2221187.contigs.RAST.CDS.2892, ERR2221187.contigs.RAST.CDS.187, ERR2221187.contigs.RAST.CDS.2770, ERR2221187.contigs.RAST.CDS.1428, ERR2221187.contigs.RAST.CDS.2550, ERR2221187.contigs.RAST.CDS.1050, ERR2221187.contigs.RAST.CDS.2265, ERR2221187.contigs.RAST.CDS.2583, ERR2221187.contigs.RAST.CDS.2233, ERR2221187.contigs.RAST.CDS.2092, ERR2221187.contigs.RAST.CDS.2106, ERR2221187.contigs.RAST.CDS.2078, ERR2221187.contigs.RAST.CDS.1349, ERR2221187.contigs.RAST.CDS.3050, ERR2221187.contigs.RAST.CDS.949, ERR2221187.contigs.RAST.CDS.1557, ERR2221187.contigs.RAST.CDS.1049, ERR2221187.contigs.RAST.CDS.1880, ERR2221187.contigs.RAST.CDS.3027, ERR2221187.contigs.RAST.CDS.2077, ERR2221187.contigs.RAST.CDS.1728, ERR2221187.contigs.RAST.CDS.2002, ERR2221187.contigs.RAST.CDS.2070, ERR2221187.contigs.RAST.CDS.3016, ERR2221187.contigs.RAST.CDS.3113, ERR2221187.contigs.RAST.CDS.2097, ERR2221187.contigs.RAST.CDS.2244, ERR2221187.contigs.RAST.CDS.1080, ERR2221187.contigs.RAST.CDS.2101, ERR2221187.contigs.RAST.CDS.143, ERR2221187.contigs.RAST.CDS.3114, ERR2221187.contigs.RAST.CDS.2515, ERR2221187.contigs.RAST.CDS.626, ERR2221187.contigs.RAST.CDS.2372, ERR2221187.contigs.RAST.CDS.2095, ERR2221187.contigs.RAST.CDS.1431, ERR2221187.contigs.RAST.CDS.2499, ERR2221187.contigs.RAST.CDS.2093, ERR2221187.contigs.RAST.CDS.422, ERR2221187.contigs.RAST.CDS.2100, ERR2221187.contigs.RAST.CDS.2273, ERR2221187.contigs.RAST.CDS.1716, ERR2221187.contigs.RAST.CDS.828, ERR2221187.contigs.RAST.CDS.1364, ERR2221187.contigs.RAST.CDS.2098, ERR2221187.contigs.RAST.CDS.2275, ERR2221187.contigs.RAST.CDS.2373, ERR2221187.contigs.RAST.CDS.424, ERR2221187.contigs.RAST.CDS.2104, ERR2221187.contigs.RAST.CDS.2109, ERR2221187.contigs.RAST.CDS.2099, ERR2221187.contigs.RAST.CDS.568, ERR2221187.contigs.RAST.CDS.2401, ERR2221187.contigs.RAST.CDS.2584, ERR2221187.contigs.RAST.CDS.2108, ERR2221187.contigs.RAST.CDS.2102, ERR2221187.contigs.RAST.CDS.676, ERR2221187.contigs.RAST.CDS.395, ERR2221187.contigs.RAST.CDS.1884, ERR2221187.contigs.RAST.CDS.2094, ERR2221187.contigs.RAST.CDS.2801, ERR2221187.contigs.RAST.CDS.1040, ERR2221187.contigs.RAST.CDS.2110, ERR2221187.contigs.RAST.CDS.1264, ERR2221187.contigs.RAST.CDS.2111, ERR2221187.contigs.RAST.CDS.2076, ERR2221187.contigs.RAST.CDS.2371, ERR2221187.contigs.RAST.CDS.2930, ERR2221187.contigs.RAST.CDS.2103, ERR2221187.contigs.RAST.CDS.2245, ERR2221187.contigs.RAST.CDS.2096, ERR2221187.contigs.RAST.CDS.2091, ERR2221187.contigs.RAST.CDS.1263, ERR2221187.contigs.RAST.CDS.1501, ERR2221187.contigs.RAST.CDS.2069, ERR2221187.contigs.RAST.CDS.1234, ERR2221187.contigs.RAST.CDS.2107, ERR2221187.contigs.RAST.CDS.2074, ERR2221187.contigs.RAST.CDS.2105, ERR2221187.contigs.RAST.CDS.2797, ERR2221187.contigs.RAST.CDS.2596, ERR2221187.contigs.RAST.CDS.142, ERR2221187.contigs.RAST.CDS.2947, ERR2221187.contigs.RAST.CDS.3116, ERR2221187.contigs.RAST.CDS.2075, ERR2221187.contigs.RAST.CDS.2621, ERR2221187.contigs.RAST.CDS.1336, ERR2221187.contigs.RAST.CDS.2623, ERR2221187.contigs.RAST.CDS.3115, ERR2221187.contigs.RAST.CDS.1048, ERR2221187.contigs.RAST.CDS.2342, ERR2221187.contigs.RAST.CDS.2798, ERR2221187.contigs.RAST.CDS.2552